Carbohydrate-active enzymes of one genome, by CAZy family (locus or protein name [GenBank protein]).
Glycoside Hydrolases (GH) in 57 proteins; GlycosylTransferases (GT) in 46 proteins; Polysaccharide Lyases (PL) in 5 proteins; Carbohydrate Esterases (CE) in 10 proteins; Carbohydrate-Binding Modules (CBM) in 16 proteins

GH1 (6): CLOSACC_40860 (LacG) [AQS16236.1]; CLOSACC_41180 (Bglc_2) [AQS16268.1]; CLOSACC_09750 (Bgla_1) [AQS13160.1]; CLOSACC_09850 (Bglc_1) [AQS13170.1]; CLOSACC_35950 (Bglh_2) [AQS15747.1]; CLOSACC_15020 (Bglh_1) [AQS13679.1]
GH2 (1): CLOSACC_32170 (CbgA) (fragment) [AQS15372.1]
GH3 (2): CLOSACC_18800 (BglB) [AQS14047.1]; CLOSACC_36570 (Xyl3A) [AQS15809.1]
GH4 (1): CLOSACC_41350 (MalH) [AQS16285.1]
GH5 (1): CLOSACC_27090 (Mana_2) [AQS14868.1]
GH5+CBM2 (1): CLOSACC_09830 (Cel5A) [AQS13168.1]
GH8 (1): CLOSACC_14730 [AQS13650.1]
GH10+CBM13 (1): CLOSACC_06710 (XynY) [AQS12857.1]
GH11 (1): CLOSACC_19880 (XynA) [AQS14155.1]
GH12 (1): CLOSACC_24690 (CelS) [AQS14628.1]
GH13 (2): CLOSACC_38360 [AQS15986.1]; CLOSACC_28090 (AmyS) [AQS14965.1]
GH13+CBM25+CBM25 (1): CLOSACC_41330 (AmyE) [AQS16283.1]
GH16 (3): CLOSACC_17410 [AQS13916.1]; CLOSACC_14950 (Bgla_2) [AQS13672.1]; CLOSACC_24280 (Bgla_3) [AQS14587.1]
GH18 (1): CLOSACC_37280 (Chia1) [AQS15880.1]
GH23 (2): CLOSACC_03740 (Slt_1) [AQS12598.1]; CLOSACC_11710 (Slt_2) [AQS13349.1]
GH24 (5): CLOSACC_37150 (RrrD) [AQS15867.1]; CLOSACC_23880 (Toxb_2) [AQS14547.1]; CLOSACC_29650 [AQS15121.1]; CLOSACC_23040 (YafL) [AQS14463.1]; CLOSACC_22910 (Lyta_6) [AQS14450.1]
GH25 (5): CLOSACC_24140 (Lyc_2) [AQS14573.1]; CLOSACC_25710 (Lyc_3) [AQS14730.1]; CLOSACC_22080 (Lyc_1) [AQS14371.1]; CLOSACC_04210 (Acm_1) [AQS12626.1]; CLOSACC_40260 (Acm_2) [AQS16176.1]
GH28 (1): CLOSACC_18970 (PehX) [AQS14064.1]
GH30 (1): CLOSACC_09370 (XynC) [AQS13122.1]
GH32 (1): CLOSACC_43980 (Scrb_2) [AQS16525.1]
GH32+CBM66+CBM66 (1): CLOSACC_20640 (Frua_2) [AQS14231.1]
GH36 (1): CLOSACC_08570 (RafA) [AQS13043.1]
GH43+CBM6 (1): CLOSACC_06870 (Xynd_2) [AQS12873.1]
GH43+CBM6+CBM13 (1): CLOSACC_06720 (Xynd_1) [AQS12858.1]
GH51 (1): CLOSACC_32420 [AQS15397.1]
GH53 (1): CLOSACC_40830 (GanB) [AQS16233.1]
GH73 (1): CLOSACC_31990 (LytG) [AQS15354.1]
GH77 (1): CLOSACC_11200 (MalQ) [AQS13299.1]
GH113 (2): CLOSACC_29720 [AQS15128.1]; CLOSACC_33390 [AQS15493.1]
GH190 (2): CLOSACC_30390 [AQS15194.1]; CLOSACC_00510 (PrtP) [AQS12298.1]
GHnc (2): CLOSACC_41300 (Toxb_5) [AQS16280.1]; CLOSACC_41290 (Toxa_5) [AQS16279.1]
GT1 (2): CLOSACC_37530 [AQS15905.1]; CLOSACC_03060 (Murg_1) [AQS12532.1]
GT2 (14): CLOSACC_39740 [AQS16124.1]; CLOSACC_00940 (Ykot_1) [AQS12341.1]; CLOSACC_41760 (Epsj_3) [AQS16326.1]; CLOSACC_28540 [AQS15010.1]; CLOSACC_21040 (IcaA) [AQS14269.1]; CLOSACC_00950 (Ykot_2) [AQS12342.1]; CLOSACC_36170 (HyaD) [AQS15769.1]; CLOSACC_41070 (Epsj_1) [AQS16257.1]; CLOSACC_41740 (Ykot_3) [AQS16324.1]; CLOSACC_41400 (Suns_2) [AQS16290.1]; CLOSACC_39250 (Suns_1) [AQS16075.1]; CLOSACC_41100 (Epsj_2) [AQS16260.1]; CLOSACC_41810 (Epsj_4) [AQS16331.1]; CLOSACC_42070 (WbbL) [AQS16357.1]
GT4 (13): CLOSACC_41460 [AQS16296.1]; CLOSACC_28580 (CotsA) [AQS15014.1]; CLOSACC_42080 (Ugtp_2) [AQS16358.1]; CLOSACC_41830 (EpsD) [AQS16333.1]; CLOSACC_28590 [AQS15015.1]; CLOSACC_41030 [AQS16253.1]; CLOSACC_28530 (PimA) [AQS15009.1]; CLOSACC_42060 (Gtf1) [AQS16356.1]; CLOSACC_04720 (MfpsA) [AQS12669.1]; CLOSACC_04760 (Msha_1) [AQS12673.1]; CLOSACC_12290 (TuaC) [AQS13406.1]; CLOSACC_28560 (GumH) (fragment) [AQS15012.1]; CLOSACC_40990 (Msha_2) [AQS16249.1]
GT5 (1): CLOSACC_43510 (GlgA) [AQS16484.1]
GT26 (2): CLOSACC_42090 (Taga_2) [AQS16359.1]; CLOSACC_12260 (Taga_1) [AQS13403.1]
GT28 (2): CLOSACC_04920 (Ugtp_1) [AQS12689.1]; CLOSACC_39690 (Murg_2) [AQS16119.1]
GT35 (2): CLOSACC_11210 (Glgp_1) [AQS13300.1]; CLOSACC_43500 (Glgp_2) [AQS16483.1]
GT51 (2): CLOSACC_11320 (Pbpf_1) [AQS13311.1]; CLOSACC_28970 (Pbpf_2) [AQS15053.1]
GT84+GH189+GH94 (1): CLOSACC_42280 (ChbP) [AQS16378.1]
GT119 (4): CLOSACC_27260 (Ftsw_1) [AQS14885.1]; CLOSACC_43910 (Mrdb_2) [AQS16519.1]; CLOSACC_06180 (Mrdb_1) [AQS12804.1]; CLOSACC_42720 (Ftsw_2) [AQS16422.1]
GT121 (1): CLOSACC_12300 [AQS13407.1]
GTnc (2): CLOSACC_39230 (PseG) [AQS16073.1]; CLOSACC_12280 [AQS13405.1]
PL1 (2): CLOSACC_38130 (Pel_2) [AQS15963.1]; CLOSACC_35760 (Pel_1) [AQS15728.1]
PL4 (1): CLOSACC_15000 [AQS13677.1]
PL9 (2): CLOSACC_19760 (PelL) [AQS14143.1]; CLOSACC_20930 (fragment) [AQS14258.1]
CE4 (9): CLOSACC_27550 (Pdaa_2) [AQS14913.1]; CLOSACC_12020 (Pgda_2) [AQS13379.1]; CLOSACC_38810 (Pgda_5) [AQS16031.1]; CLOSACC_37970 (Pgda_4) [AQS15949.1]; CLOSACC_39910 (Pgda_6) [AQS16141.1]; CLOSACC_36690 (Pgda_3) [AQS15821.1]; CLOSACC_06880 (Pgab_2) [AQS12874.1]; CLOSACC_04590 (Pgda_1) [AQS12656.1]; CLOSACC_12330 (Pdaa_1) [AQS13410.1]
CE9 (1): CLOSACC_09560 (NagA) [AQS13141.1]
CBM13 (1): CLOSACC_18510 (AbfB) [AQS14026.1]
CBM32 (2): CLOSACC_33900 (Lyta_9) [AQS15544.1]; CLOSACC_32810 [AQS15435.1]
CBM34+GH13 (1): CLOSACC_43490 (ApU) [AQS16482.1]
CBM48+GH13 (2): CLOSACC_43520 (GlgB) [AQS16485.1]; CLOSACC_38350 (PulA) [AQS15985.1]
CBM50 (3): CLOSACC_04820 [AQS12679.1]; CLOSACC_23050 [AQS14464.1]; CLOSACC_29780 [AQS15134.1]

Together, these records describe Clostridium saccharobutylicum NCP 195.